A KEGG organism pathway
Organism: Rhodococcus erythropolis CCM2595 (Prokaryotes > Bacteria > Actinomycetota > Rhodococcus)
Genes are placed on KEGG's reference pathway by orthology. The organism may not use every step.

## Reaction sequence 1
Step 1: 5-Phospho-alpha-D-ribose 1-diphosphate <=> 1-(5-Phospho-D-ribosyl)-ATP. 1-(5-Phospho-D-ribosyl)-ATP + Diphosphate <=> ATP + 5-Phospho-alpha-D-ribose 1-diphosphate (R01071, EC 2.4.2.17). Catalysed by ATP phosphoribosyltransferase: hisG (O5Y_14630).
Step 2: 1-(5-Phospho-D-ribosyl)-ATP => Phosphoribosyl-AMP. 1-(5-Phospho-D-ribosyl)-ATP + H2O <=> Phosphoribosyl-AMP + Diphosphate (R04035, EC 3.6.1.31). Catalysed by phosphoribosyl-ATP pyrophosphohydrolase: hisE (O5Y_14635).
Step 3: Phosphoribosyl-AMP => 5-(5-Phospho-D-ribosylaminoformimino)-1-(5-phosphoribosyl)-imidazole-4-carboxamide. Phosphoribosyl-AMP + H2O <=> 5-(5-Phospho-D-ribosylaminoformimino)-1-(5-phosphoribosyl)-imidazole-4-carboxamide (R04037, EC 3.5.4.19). Catalysed by phosphoribosyl-AMP cyclohydrolase: hisI (O5Y_15690).
Step 4: 5-(5-Phospho-D-ribosylaminoformimino)-1-(5-phosphoribosyl)-imidazole-4-carboxamide <=> N-(5'-Phospho-D-1'-ribulosylformimino)-5-amino-1-(5''-phospho-D-ribosyl)-4-imidazolecarboxamide (R04640, EC 5.3.1.16). Catalysed by phosphoribosyl isomerase A: O5Y_15720.
Step 5: N-(5'-Phospho-D-1'-ribulosylformimino)-5-amino-1-(5''-phospho-D-ribosyl)-4-imidazolecarboxamide => D-erythro-1-(Imidazol-4-yl)glycerol 3-phosphate. N-(5'-Phospho-D-1'-ribulosylformimino)-5-amino-1-(5''-phospho-D-ribosyl)-4-imidazolecarboxamide + L-Glutamine <=> D-erythro-1-(Imidazol-4-yl)glycerol 3-phosphate + 1-(5'-Phosphoribosyl)-5-amino-4-imidazolecarboxamide + L-Glutamate (R04558, EC 4.3.2.10). Catalysed by imidazole glycerol-phosphate synthase subunit HisF: O5Y_15710; imidazole glycerol-phosphate synthase subunit HisH: hisH (O5Y_15730).
Step 6: D-erythro-1-(Imidazol-4-yl)glycerol 3-phosphate => 3-(Imidazol-4-yl)-2-oxopropyl phosphate. D-erythro-1-(Imidazol-4-yl)glycerol 3-phosphate <=> 3-(Imidazol-4-yl)-2-oxopropyl phosphate + H2O (R03457, EC 4.2.1.19). Catalysed by imidazoleglycerol-phosphate dehydratase: hisB (O5Y_15745).
Step 7: 3-(Imidazol-4-yl)-2-oxopropyl phosphate <=> L-Histidinol phosphate. L-Histidinol phosphate + 2-Oxoglutarate <=> 3-(Imidazol-4-yl)-2-oxopropyl phosphate + L-Glutamate (R03243, EC 2.6.1.9). Catalysed by histidinol-phosphate aminotransferase: O5Y_01495, O5Y_15750, O5Y_16815, O5Y_24320.
Step 8: L-Histidinol phosphate => L-Histidinol. L-Histidinol phosphate + H2O <=> L-Histidinol + Orthophosphate (R03013, EC 3.1.3.15). Catalysed by histidinol-phosphatase: O5Y_10760.
Step 9: L-Histidinol => L-Histidinal. L-Histidinol + NAD+ <=> L-Histidinal + NADH + H+ (R03012, EC 1.1.1.23). Catalysed by histidinol dehydrogenase: hisD (O5Y_15755).
Step 10: L-Histidinal => L-Histidine. L-Histidinal + H2O + NAD+ <=> L-Histidine + NADH + H+ (R01163, EC 1.1.1.23). Catalysed by histidinol dehydrogenase: hisD.

## Reaction sequence 2 (genes listed for only part of it)
Step 1: L-Histidine => Urocanate. L-Histidine <=> Urocanate + Ammonia (R01168, EC 4.3.1.3). Catalysed by histidine ammonia-lyase: O5Y_24315.
Step 2: Urocanate => 4-Imidazolone-5-propanoate. 4-Imidazolone-5-propanoate <=> Urocanate + H2O (R02914, EC 4.2.1.49). Catalysed by urocanate hydratase: O5Y_24335.
Step 3: 4-Imidazolone-5-propanoate => N-Formimino-L-glutamate. 4-Imidazolone-5-propanoate + H2O <=> N-Formimino-L-glutamate (R02288, EC 3.5.2.7). Catalysed by imidazolonepropionase: O5Y_24340.
Step 4: N-Formimino-L-glutamate => N-Formyl-L-glutamate. Reaction R02286. No gene is listed for this step.
Step 5: N-Formyl-L-glutamate => L-Glutamate. Reaction R00525. No gene is listed for this step.
Alternative to steps 4-5: N-Formimino-L-glutamate => L-Glutamate. N-Formimino-L-glutamate + H2O <=> L-Glutamate + Formamide (R02285, EC 3.5.3.8). Catalysed by formiminoglutamase: O5Y_24345.

## Reaction sequence 3 (genes listed for only part of it)
Step 1: L-Glutamate + L-Cysteine => gamma-L-Glutamyl-L-cysteine. ATP + L-Glutamate + L-Cysteine <=> ADP + Orthophosphate + gamma-L-Glutamyl-L-cysteine (R00894, EC 6.3.2.2). Catalysed by glutamate---cysteine ligase: O5Y_20245.
Step 2: New starting compound: L-Histidine => Hercynine. L-Histidine + 3 S-Adenosyl-L-methionine + H+ <=> Hercynine + 3 S-Adenosyl-L-homocysteine (R01169, EC 2.1.1.44). Catalysed by L-histidine Nalpha-methyltransferase: O5Y_20230.
Step 3: gamma-L-Glutamyl-L-cysteine + Hercynine => gamma-L-Glutamyl-S-(hercyn-2-yl)-L-cysteine S-oxide. Hercynine + gamma-L-Glutamyl-L-cysteine + Oxygen <=> gamma-L-Glutamyl-S-(hercyn-2-yl)-L-cysteine S-oxide + H2O (R11013, EC 1.14.99.50). Catalysed by gamma-glutamyl hercynylcysteine S-oxide synthase: O5Y_20240.
Step 4: gamma-L-Glutamyl-S-(hercyn-2-yl)-L-cysteine S-oxide => S-(Hercyn-2-yl)-L-cysteine S-oxide. gamma-L-Glutamyl-S-(hercyn-2-yl)-L-cysteine S-oxide + H2O <=> S-(Hercyn-2-yl)-L-cysteine S-oxide + L-Glutamate (R11021, EC 3.5.1.118). Catalysed by gamma-glutamyl hercynylcysteine S-oxide hydrolase: O5Y_20235.
Step 5: S-(Hercyn-2-yl)-L-cysteine S-oxide => Ergothioneine. Reaction R11023. No gene is listed for this step.

## Further reactions
Imidazole-4-acetaldehyde => Imidazole-4-acetate. Imidazole-4-acetaldehyde + NAD+ + H2O <=> Imidazole-4-acetate + NADH + H+ (R04065, EC 1.2.1.3). Catalysed by aldehyde dehydrogenase (NAD+): O5Y_04985, O5Y_15585, O5Y_23385, O5Y_27370.
N-Methylhistamine => Methylimidazole acetaldehyde. N-Methylhistamine + H2O + Oxygen <=> Methylimidazole acetaldehyde + Ammonia + Hydrogen peroxide (R04674, EC 1.4.3.4). Catalysed by monoamine oxidase: O5Y_05870.

Name of this pathway: Histidine metabolism - Rhodococcus erythropolis CCM2595
KEGG pathway rey00340
Class: Metabolism > Amino acid metabolism

## Modules complete in this genome
Histidine biosynthesis, PRPP => histidine (M00026)
Histidine degradation, histidine => N-formiminoglutamate => glutamate (M00045)
